Ubiquinone biosynthesis in Sulfitobacter marinus

Class: Cofactor biosynthesis. Proteins placed by automatic annotation (unreviewed entries).

Member: 4-hydroxybenzoate polyprenyltransferase (EC 2.5.1.39). Genes: ubiA (SAMN04488040_1224, A0A1I6RG66)
  all-trans-octaprenyl diphosphate + 4-hydroxybenzoate = 4-hydroxy-3-(all-trans-octaprenyl)benzoate + diphosphate [RHEA:27782]
Member: 2-methoxy-6-polyprenyl-1,4-benzoquinol methylase (EC 2.1.1.201); demethylmenaquinone methyltransferase (EC 2.1.1.163). Genes: ubiE (SAMN04488040_2147, A0A1I6TB38)
  a 2-methoxy-6-(all-trans-polyprenyl)benzene-1,4-diol + S-adenosyl-L-methionine = a 5-methoxy-2-methyl-3-(all-trans-polyprenyl)benzene-1,4-diol + S-adenosyl-L-homocysteine + H(+) [RHEA:28286]
  a 2-demethylmenaquinol + S-adenosyl-L-methionine = a menaquinol + S-adenosyl-L-homocysteine + H(+) [RHEA:42640]
Member: 3-demethylubiquinol 3-O-methyltransferase (EC 2.1.1.64); 2-polyprenyl-6-hydroxyphenol methylase (EC 2.1.1.222). Genes: ubiG (SAMN04488040_2105, A0A1I6T8H9)
  a 3-demethylubiquinol + S-adenosyl-L-methionine = a ubiquinol + S-adenosyl-L-homocysteine + H(+) [RHEA:44380]
  a 3-(all-trans-polyprenyl)benzene-1,2-diol + S-adenosyl-L-methionine = a 2-methoxy-6-(all-trans-polyprenyl)phenol + S-adenosyl-L-homocysteine + H(+) [RHEA:31411]
Other members. Genes: SAMN04488040_1693 (A0A1I6S1H1), SAMN04488040_2148 (A0A1I6TAJ1), SAMN04488040_2319 (A0A1I6TKP4)
